Organism: Gloeomargarita lithophora Alchichica-D10, genome GCF_001870225.1 (Cyanobacteriota); 7 of 8 orthologous groups of one pathway present.

- Zwf, Glucose-6-phosphate dehydrogenase (COG0364; EC 1.1.1.49): GlitD10_RS08020 (WP_071454439.1, 510 aa)
- Pgl, 6-phosphogluconolactonase (COG0363; EC 3.1.1.31): GlitD10_RS13505 (WP_071455386.1, 236 aa)
- Gnd, 6-phosphogluconate dehydrogenase (COG0362; EC 1.1.1.44): GlitD10_RS00400 (WP_071453131.1, 478 aa)
- Rpe, Ribulose-5-phosphate 3-epimerase (COG0036; EC 5.1.3.1): GlitD10_RS06715 (WP_071454214.1, 229 aa)
- RpiA, Ribose 5-phosphate isomerase A (COG0120; EC 5.3.1.6): GlitD10_RS04460 (WP_071455718.1, 236 aa)
- TktA, Transketolase (COG0021; EC 2.2.1.1): GlitD10_RS04950 (WP_071453909.1, 666 aa)
- TalB, Transaldolase (COG0176; EC 2.2.1.2): GlitD10_RS12610 (WP_071455238.1, 371 aa)
Not found in this genome: RpiB (COG0698)

Pathway or system: Pentose phosphate pathway.
